Organism: Gemmobacter lutimaris. Proteins placed by automatic annotation (unreviewed entries).

Member: pyrroloquinoline-quinone synthase (EC 1.3.3.11). Genes: pqqC (D2N39_14780, A0A398BVB3)
  6-(2-amino-2-carboxyethyl)-7,8-dioxo-1,2,3,4,7,8-hexahydroquinoline-2,4-dicarboxylate + 3 O2 = pyrroloquinoline quinone + 2 H2O2 + 2 H2O + H(+) [RHEA:10692]
Member: PqqA peptide cyclase (EC 1.21.98.4). Genes: pqqE (D2N39_14790, A0A398BRT4)
  [PQQ precursor protein] + S-adenosyl-L-methionine = E-Y cross-linked-[PQQ precursor protein] + 5'-deoxyadenosine + L-methionine + H(+) [RHEA:56836]
Other members. Genes: pqqB (D2N39_14775, A0A398BKW0), pqqA (D2N39_14770, A0A398BN86), pqqD (D2N39_14785, A0A398BNS1)

Pathway: pyrroloquinoline quinone biosynthesis (cofactor biosynthesis) in Gemmobacter lutimaris.
